MapMan bin: Photosynthesis > photophosphorylation > chlororespiration > NADH dehydrogenase-like (NDH) complex > subcomplex B > component PnsB2/NDF2
Species: Cardamine hirsuta
Database: MapMan bin assignment (PLAZA 5.0)
Identifier: 1.1.8.1.3.2
Parent bin: Photosynthesis > photophosphorylation > chlororespiration > NADH dehydrogenase-like (NDH) complex > subcomplex B

Genes assigned to this bin (1):
- CARHR287400
